Alanine and Aspartate Metabolism in Desulfovibrio brasiliensis JCM 12178
Subsystem of EMBL GEMs Desulfovibrio brasiliensis JCM 12178, a genome-scale metabolic model of Desulfovibrio brasiliensis JCM 12178. It holds 8 reactions and 13 genes.
The model file names no subsystems; reactions are grouped by the subsystem or pathway that their identifiers have in BiGG, VMH, KEGG or MetaCyc, so a group may be only a fragment of its pathway.

- L-Alanine ⇌ D-Alanine in the cytosol. Alanine racemase (EC 5.1.1.1), encoded by WP_054651907.1.
- 2-Oxoglutarate + L-Alanine ⇌ L-Glutamate + Pyruvate in the cytosol. L-alanine transaminase (EC 2.6.1.2), encoded by WP_054651127.1 or WP_054652245.1.
- 2-Oxoglutarate + L-Aspartate ⇌ L-Glutamate + Oxaloacetate in the cytosol. Aspartate transaminase (EC 2.6.1.1), encoded by WP_054648082.1 or WP_054648383.1 or WP_054649126.1 or WP_054651071.1 or WP_054652245.1.
- 4-Phospho-L-aspartate + H+ + NADPH → L-Aspartate 4-semialdehyde + NADP+ + Phosphate in the cytosol. Aspartate semialdehyde dehydrogenase  irreversible (EC 1.2.1.11), no gene assigned.
- L-Asparagine + H2O → L-Aspartate + Ammonium in the cytosol. L-asparaginase (EC 3.5.1.38), encoded by WP_054651791.1.
- L-Aspartate + ATP + L-Glutamine + H2O → AMP + L-Asparagine + L-Glutamate + H+ + Diphosphate in the cytosol. Asparagine synthase (glutamine-hydrolysing) (EC 6.3.5.4), encoded by WP_083465872.1 or WP_083465956.1.
- L-Aspartate + H2O + O2 → Hydrogen peroxide + Ammonium + Oxaloacetate in the cytosol. L-aspartate oxidase (EC 1.4.3.2), encoded by WP_054648055.1 or WP_054651563.1.
- L-Aspartate → Fumarate + Ammonium in the cytosol. L-aspartase (EC 4.3.1.1), encoded by WP_054650042.1.